Organism: Amblyomma triste. Proteins placed by automatic annotation (unreviewed entries).

Member: 4-hydroxybenzoate polyprenyltransferase (EC 2.5.1.39). Genes: A0A023GMT4
  an all-trans-polyprenyl diphosphate + 4-hydroxybenzoate = a 4-hydroxy-3-(all-trans-polyprenyl)benzoate + diphosphate [RHEA:44504]
  all-trans-decaprenyl diphosphate + 4-hydroxybenzoate = 4-hydroxy-3-(all-trans-decaprenyl)benzoate + diphosphate [RHEA:44564]
  all-trans-nonaprenyl diphosphate + 4-hydroxybenzoate = 4-hydroxy-3-(all-trans-nonaprenyl)benzoate + diphosphate [RHEA:17709]
Member: 4-hydroxy-3-methoxy-5-polyprenylbenzoate decarboxylase (EC 4.1.1.130). Genes: A0A023GAV1
  a 4-hydroxy-3-methoxy-5-(all-trans-polyprenyl)benzoate + H(+) = a 2-methoxy-6-(all-trans-polyprenyl)phenol + CO2 [RHEA:81179]
Other members. Genes: A0A023GBH7

Pathway: ubiquinone biosynthesis (cofactor biosynthesis) in Amblyomma triste.
